One subsystem of AGORA2 Slackia exigua ATCC 700122, a genome-scale metabolic model of Slackia exigua ATCC 700122, version 2.01: 16 reactions and 21 genes.

1. acetylglutamate kinase, EC 2.7.2.8
   N-acetyl-L-glutamate(2-) + ATP -> N-acetyl-L-gamma-glutamyl phosphate(3-) + ADP  (cytosol)
   Genes: 649764.3.1719_19_1.peg

2. acetylornithine transaminase, EC 2.6.1.11
   N(2)-acetyl-L-ornithine + 2-Oxoglutarate <-> 2-acetamido-5-oxopentanoate + L-glutamate  (cytosol)
   Genes: 649764.3.1718_7.peg

3. glutamate 5-kinase, EC 2.7.2.11
   ATP + L-glutamate -> ADP + L-Glutamate 5-phosphate  (cytosol)
   Genes: 649764.3.502.peg

4. Glutamate-5-semialdehyde dehydrogenase, reversible, EC 1.2.1.41
   L-Glutamate 5-phosphate + H+ + NADPH <-> L-Glutamate 5-semialdehyde + NADP+ + phosphate  (cytosol)
   Genes: 649764.3.501.peg

5. Agmantine deiminase, EC 3.5.3.12
   agmatinium(2+) + H2O -> N-Carbamoylputrescine + Ammonium  (cytosol)
   Genes: g.2778.peg.1228

6. Arginine deiminase, EC 3.5.3.6
   L-arginine + H2O -> L-citrulline + Ammonium  (cytosol)
   Genes: (g.2778.peg.1798 or g.2778.peg.424) or (g.2778.peg.424 or g.2778.peg.1798)

7. Carbamate kinase, EC 2.7.2.2
   ATP + CO2 + Ammonium <-> ADP + Carbamoyl phosphate + 2 H+  (cytosol)
   Genes: g.2778.peg.759 or g.2778.peg.1727

8. N-acetylornithine carbamoyltransferase, EC 2.1.3.9
   N(2)-acetyl-L-ornithine + Carbamoyl phosphate -> N-Acetyl-L-citrulline + phosphate  (cytosol)
   Genes: 649764.3.peg.1091 or 649764.3.peg.1249 or 649764.3.peg.1794 or 649764.3.peg.29

9. L-Erythro-4-Hydroxyglutamate:2-Oxoglutarate Aminotransferase, EC 2.6.1.1
   2-Oxoglutarate + erythro-4-hydroxy-L-glutamate(1-) -> 4-hydroxy-2-oxoglutarate(2-) + L-glutamate  (cytosol)
   Genes: g.2778.peg.940 or g.2778.peg.1032 or g.2778.peg.1327 or g.2778.peg.1689

10. gamma-glutamyl-gamma aminobutyric acid dehydrogenase, EC 1.2.1.-
   gamma-glutamyl-gamma-butyraldehyde + H2O + NADP+ <-> gamma-glutamyl-gamma aminobutyric acid + 2 H+ + NADPH  (cytosol)
   Genes: g.2778.peg.1622

11. Gamma-glutamyl-gamma aminobutyric acid dehydrogenase, NAD, EC 1.2.1.-
   gamma-glutamyl-gamma-butyraldehyde + H2O + NAD+ <-> gamma-glutamyl-gamma aminobutyric acid + 2 H+ + NADH  (cytosol)
   Genes: g.2778.peg.1622

12. methylthioadenosine nucleosidase, EC 3.2.2.16
   5-Methylthioadenosine + H2O -> 5-Methylthio-D-ribose + Adenine  (cytosol)
   Genes: g.2778.peg.1639 and g.2778.peg.1639

13. ornithine transaminase, EC 2.6.1.13
   2-Oxoglutarate + Ornithine -> L-Glutamate 5-semialdehyde + L-glutamate  (cytosol)

14. L-ProlineNADP+ 5-oxidoreductase, EC 1.5.1.2
   NADP+ + L-proline <-> 1-Pyrroline-5-carboxylate + 2 H+ + NADPH  (cytosol)
   Genes: 649764.3.peg.323

15. L-ProlineNAD+ 5-Oxidoreductase, EC 1.5.1.2, 1.5.99.8
   NAD+ + L-proline -> 1-Pyrroline-5-carboxylate + 2 H+ + NADH  (cytosol)
   Genes: g.2778.peg.1428

16. Succinylarginine dihydrolase, EC 2.6.1.69
   2 H2O + 2 H+ + N2-Succinyl-L-arginine -> CO2 + 2 Ammonium + N2-Succinyl-L-ornithine  (cytosol)
   Genes: g.2778.peg.424 or g.2778.peg.1798

Genes: 649764.3.1719_19_1.peg, 649764.3.peg.1091, 649764.3.peg.1249, 649764.3.peg.1794, 649764.3.peg.29, 649764.3.1718_7.peg, g.2778.peg.1228, g.2778.peg.1798, g.2778.peg.424, g.2778.peg.759, g.2778.peg.1727, g.2778.peg.940, g.2778.peg.1032, g.2778.peg.1327, g.2778.peg.1689, 649764.3.501.peg, g.2778.peg.1622, 649764.3.502.peg, g.2778.peg.1639, 649764.3.peg.323, g.2778.peg.1428

Subsystem: Arginine and proline metabolism